Folate biosynthesis - Rosistilla oblonga
KEGG pathway rol00790
Organism: Rosistilla oblonga (Prokaryotes > Bacteria > Planctomycetota > Rosistilla)
Derived from the reference map by orthology, which does not show that the pathway is active here.
Class: Metabolism > Metabolism of cofactors and vitamins

[PreQ1 biosynthesis, GTP => 7-Aminomethyl-7-deazaguanine (module M00988, complete in this genome)]
1. GTP => Formamidopyrimidine nucleoside triphosphate. GTP + H2O <=> Formamidopyrimidine nucleoside triphosphate (R00428, EC 3.5.4.16). Catalysed by GTP cyclohydrolase IA: folE (CA51_00050); GTP cyclohydrolase IB: folE2 (CA51_22760).
2. Formamidopyrimidine nucleoside triphosphate => 2,5-Diaminopyrimidine nucleoside triphosphate. Formamidopyrimidine nucleoside triphosphate + H2O <=> 2,5-Diaminopyrimidine nucleoside triphosphate + Formate (R05046, EC 3.5.4.16). Catalysed by GTP cyclohydrolase IA: folE; GTP cyclohydrolase IB: folE2.
3. 2,5-Diaminopyrimidine nucleoside triphosphate <=> 2,5-Diamino-6-(5'-triphosphoryl-3',4'-trihydroxy-2'-oxopentyl)-amino-4-oxopyrimidine (R05048, EC 3.5.4.16). Catalysed by GTP cyclohydrolase IA: folE; GTP cyclohydrolase IB: folE2.
4. 2,5-Diamino-6-(5'-triphosphoryl-3',4'-trihydroxy-2'-oxopentyl)-amino-4-oxopyrimidine => 7,8-Dihydroneopterin 3'-triphosphate. 7,8-Dihydroneopterin 3'-triphosphate + H2O <=> 2,5-Diamino-6-(5'-triphosphoryl-3',4'-trihydroxy-2'-oxopentyl)-amino-4-oxopyrimidine (R04639, EC 3.5.4.16). Catalysed by GTP cyclohydrolase IA: folE; GTP cyclohydrolase IB: folE2.
5. 7,8-Dihydroneopterin 3'-triphosphate => 6-Carboxy-5,6,7,8-tetrahydropterin. 7,8-Dihydroneopterin 3'-triphosphate + H2O <=> 6-Carboxy-5,6,7,8-tetrahydropterin + Acetaldehyde + Triphosphate (R09959, EC 4.1.2.50). Catalysed by 6-pyruvoyltetrahydropterin/6-carboxytetrahydropterin synthase: CA51_00060, queD (CA51_06580), CA51_13830.
6. 6-Carboxy-5,6,7,8-tetrahydropterin => 7-Carboxy-7-carbaguanine. 6-Carboxy-5,6,7,8-tetrahydropterin <=> 7-Carboxy-7-carbaguanine + Ammonia (R10002, EC 4.3.99.3). Catalysed by 7-carboxy-7-deazaguanine synthase: queE (CA51_23920).
7. 7-Carboxy-7-carbaguanine => 7-Cyano-7-carbaguanine. 2 ATP + Ammonia + 7-Carboxy-7-carbaguanine <=> 2 AMP + 2 Diphosphate + 7-Cyano-7-carbaguanine (R09978, EC 6.3.4.20). Catalysed by 7-cyano-7-deazaguanine synthase: queC (CA51_10070).
8. 7-Cyano-7-carbaguanine => 7-Aminomethyl-7-carbaguanine. 7-Aminomethyl-7-carbaguanine + 2 NADP+ <=> 7-Cyano-7-carbaguanine + 2 NADPH + 2 H+ (R07605, EC 1.7.1.13). Catalysed by 7-cyano-7-deazaguanine reductase: queF (CA51_23910).

[Molybdenum cofactor biosynthesis, GTP => molybdenum cofactor (module M00880, complete in this genome)]
1. GTP => (8S)-3',8-Cyclo-7,8-dihydroguanosine 5'-triphosphate. GTP + S-Adenosyl-L-methionine + Reduced acceptor <=> (8S)-3',8-Cyclo-7,8-dihydroguanosine 5'-triphosphate + 5'-Deoxyadenosine + L-Methionine + Acceptor (R09394, EC 4.1.99.22). Catalysed by GTP 3',8-cyclase: moaA (CA51_05550).
2. (8S)-3',8-Cyclo-7,8-dihydroguanosine 5'-triphosphate => Precursor Z. (8S)-3',8-Cyclo-7,8-dihydroguanosine 5'-triphosphate + H2O <=> Precursor Z + Diphosphate (R11372, EC 4.6.1.17). Catalysed by cyclic pyranopterin monophosphate synthase: moaC (CA51_36290).
3. Precursor Z => Molybdopterin. Precursor Z + 2 Thiocarboxy-[sulfur-carrier protein] <=> Molybdopterin + 2 Sulfur-carrier protein (R09395, EC 2.8.1.12). Catalysed by molybdopterin synthase catalytic subunit: moaE (CA51_05960).
4. Molybdopterin => Adenylated molybdopterin. ATP + Molybdopterin <=> Diphosphate + Adenylated molybdopterin (R09726, EC 2.7.7.75). Catalysed by molybdopterin adenylyltransferase: mog (CA51_41990).
5. Adenylated molybdopterin => Molybdoenzyme molybdenum cofactor. Adenylated molybdopterin + Molybdate <=> Molybdoenzyme molybdenum cofactor + AMP + H2O (R09735, EC 2.10.1.1). Catalysed by molybdopterin molybdotransferase: moeA (CA51_02000).

[Tetrahydrofolate biosynthesis, GTP => THF (module M00126, partly present)]
1. GTP => Formamidopyrimidine nucleoside triphosphate. Reaction R00428 (folE, folE2), as in step 1 of module M00988.
2. Formamidopyrimidine nucleoside triphosphate => 2,5-Diaminopyrimidine nucleoside triphosphate. Reaction R05046 (folE, folE2), as in step 2 of module M00988.
3. 2,5-Diaminopyrimidine nucleoside triphosphate => 2,5-Diamino-6-(5'-triphosphoryl-3',4'-trihydroxy-2'-oxopentyl)-amino-4-oxopyrimidine. Reaction R05048 (folE, folE2), as in step 3 of module M00988.
4. 2,5-Diamino-6-(5'-triphosphoryl-3',4'-trihydroxy-2'-oxopentyl)-amino-4-oxopyrimidine => 7,8-Dihydroneopterin 3'-triphosphate. Reaction R04639 (folE, folE2), as in step 4 of module M00988.
5. 7,8-Dihydroneopterin 3'-triphosphate => Dihydroneopterin phosphate. Reaction R04638. No gene is listed for this step.
6. Dihydroneopterin phosphate => 7,8-Dihydroneopterin. Reaction R04621. No gene is listed for this step.
Alternative to steps 5-6: 7,8-Dihydroneopterin 3'-triphosphate => 7,8-Dihydroneopterin. 7,8-Dihydroneopterin 3'-triphosphate + 3 H2O <=> 7,8-Dihydroneopterin + 3 Orthophosphate (R04620, EC 3.1.3.1). Catalysed by alkaline phosphatase: phoA_1 (CA51_20510), phoB_1 (CA51_31070); alkaline phosphatase D: CA51_03660, phoD_1 (CA51_20590), phoD_2 (CA51_42570).
7. 7,8-Dihydroneopterin => 6-(Hydroxymethyl)-7,8-dihydropterin. Reaction R03504. No gene is listed for this step.
8. 6-(Hydroxymethyl)-7,8-dihydropterin => 6-Hydroxymethyl-7,8-dihydropterin diphosphate. ATP + 6-(Hydroxymethyl)-7,8-dihydropterin <=> AMP + 6-Hydroxymethyl-7,8-dihydropterin diphosphate (R03503, EC 2.7.6.3). Catalysed by 2-amino-4-hydroxy-6-hydroxymethyldihydropteridine diphosphokinase: folK (CA51_49130).
9. From the product of step 7: 6-(Hydroxymethyl)-7,8-dihydropterin => Dihydropteroate. 6-(Hydroxymethyl)-7,8-dihydropterin + 4-Aminobenzoate <=> Dihydropteroate + H2O (R03066, EC 2.5.1.15). Catalysed by dihydropteroate synthase: folP (CA51_11900).
10. From the product of step 8: 6-Hydroxymethyl-7,8-dihydropterin diphosphate => Dihydropteroate. 6-Hydroxymethyl-7,8-dihydropterin diphosphate + 4-Aminobenzoate <=> Diphosphate + Dihydropteroate (R03067, EC 2.5.1.15). Catalysed by dihydropteroate synthase: folP.
11. Dihydropteroate => Dihydrofolate. ATP + Dihydropteroate + L-Glutamate <=> ADP + Orthophosphate + Dihydrofolate (R02237, EC 6.3.2.12, 6.3.2.17). Catalysed by dihydrofolate synthase / folylpolyglutamate synthase: CA51_29270.
12. Dihydrofolate <=> Tetrahydrofolate. Tetrahydrofolate + NAD+ <=> Dihydrofolate + NADH + H+ (R00936, EC 1.5.1.3). Catalysed by dihydrofolate reductase: dhfrIII (CA51_43000); dihydrofolate reductase (trimethoprim resistance protein): dfrA (CA51_49230). Alternatively: Tetrahydrofolate + NADP+ <=> Dihydrofolate + NADPH + H+ (R00939, EC 1.5.1.3). Catalysed by dihydrofolate reductase: dhfrIII; dihydrofolate reductase (trimethoprim resistance protein): dfrA.

[Further reactions]
GTP => 2,5-Diamino-6-(5-phospho-D-ribosylamino)pyrimidin-4(3H)-one. GTP + 4 H2O <=> Formate + 2,5-Diamino-6-(5-phospho-D-ribosylamino)pyrimidin-4(3H)-one + 2 Orthophosphate (R00425, EC 3.5.4.25). Catalysed by 3,4-dihydroxy 2-butanone 4-phosphate synthase / GTP cyclohydrolase II: ribBA (CA51_45240).
7,8-Dihydroneopterin 3'-triphosphate => 6-Pyruvoyltetrahydropterin. 7,8-Dihydroneopterin 3'-triphosphate <=> 6-Pyruvoyltetrahydropterin + Triphosphate (R04286, EC 4.2.3.12). Catalysed by 6-pyruvoyltetrahydropterin/6-carboxytetrahydropterin synthase: CA51_00060, queD, CA51_13830.
Dihydrofolate <=> Folate. Dihydrofolate + NAD+ <=> Folate + NADH + H+ (R02235, EC 1.5.1.3). Catalysed by dihydrofolate reductase: dhfrIII; dihydrofolate reductase (trimethoprim resistance protein): dfrA.
Folate => Tetrahydrofolate. Tetrahydrofolate + 2 NAD+ <=> Folate + 2 NADH + 2 H+ (R00937, EC 1.5.1.3). Catalysed by dihydrofolate reductase: dhfrIII; dihydrofolate reductase (trimethoprim resistance protein): dfrA.
Tetrahydrofolate <=> THF-L-glutamate. ATP + Tetrahydrofolate + L-Glutamate <=> ADP + Orthophosphate + THF-L-glutamate (R00942, EC 6.3.2.17). Catalysed by dihydrofolate synthase / folylpolyglutamate synthase: CA51_29270.
Folate => Tetrahydrofolate. Tetrahydrofolate + 2 NADP+ <=> Folate + 2 NADPH + 2 H+ (R00940, EC 1.5.1.3). Catalysed by dihydrofolate reductase: dhfrIII; dihydrofolate reductase (trimethoprim resistance protein): dfrA.
Dihydrofolate <=> Folate. Dihydrofolate + NADP+ <=> Folate + NADPH + H+ (R02236, EC 1.5.1.3). Catalysed by dihydrofolate reductase: dhfrIII; dihydrofolate reductase (trimethoprim resistance protein): dfrA.
4a-Hydroxytetrahydrobiopterin => Dihydrobiopterin. 4a-Hydroxytetrahydrobiopterin <=> Dihydrobiopterin + H2O (R04734, EC 4.2.1.96). Catalysed by 4a-hydroxytetrahydrobiopterin dehydratase: CA51_45410.
7,8-Dihydrobiopterin => Tetrahydrobiopterin. Tetrahydrobiopterin + NADP+ <=> 7,8-Dihydrobiopterin + NADPH + H+ (R11765, EC 1.5.1.3). Catalysed by dihydrofolate reductase: dhfrIII.
Molybdoenzyme molybdenum cofactor => Guanylyl molybdenum cofactor. Molybdoenzyme molybdenum cofactor + GTP <=> Guanylyl molybdenum cofactor + Diphosphate (R11581, EC 2.7.7.77). Catalysed by molybdenum cofactor guanylyltransferase: mobA (CA51_02010).
Chorismate => 4-Amino-4-deoxychorismate. Chorismate + L-Glutamine <=> 4-Amino-4-deoxychorismate + L-Glutamate (R01716, EC 2.6.1.85). Catalysed by para-aminobenzoate synthetase component I: pabB (CA51_16710).
5-Phospho-alpha-D-ribose 1-diphosphate + 4-Hydroxybenzoate => 4-(beta-D-Ribofuranosyl)phenol 5'-phosphate. 5-Phospho-alpha-D-ribose 1-diphosphate + 4-Hydroxybenzoate <=> 4-(beta-D-Ribofuranosyl)phenol 5'-phosphate + CO2 + Diphosphate (R11102, EC 2.4.2.54). Catalysed by beta-ribofuranosylaminobenzene 5'-phosphate synthase: CA51_37630.
THF-polyglutamate <=> THF-polyglutamate. ATP + THF-polyglutamate(n) + L-Glutamate <=> ADP + Orthophosphate + THF-polyglutamate(n+1) (R04241, EC 6.3.2.17). Catalysed by dihydrofolate synthase / folylpolyglutamate synthase: CA51_29270.

[Modules complete in this genome]
Molybdenum cofactor biosynthesis, GTP => molybdenum cofactor (M00880)
PreQ1 biosynthesis, GTP => 7-Aminomethyl-7-deazaguanine (M00988)
